Phosphatidylinositol signaling pathway in Poecile atricapillus

Class: Signal transduction. Proteins placed by automatic annotation (unreviewed entries).

Member. Genes: Inpp4b (POEATR_R05730, A0A7K7QSW5)
  1D-myo-inositol 3,4-bisphosphate + H2O = 1D-myo-inositol 3-phosphate + phosphate [RHEA:43388]
Member. Genes: Inpp4a (POEATR_R12122, A0A7K7Q825)
  1D-myo-inositol 3,4-bisphosphate + H2O = 1D-myo-inositol 3-phosphate + phosphate [RHEA:43388]
  1D-myo-inositol 1,3,4-trisphosphate + H2O = 1D-myo-inositol 1,3-bisphosphate + phosphate [RHEA:43392]
